D-ribose degradation in Stenomitos frigidus ULC18

Class: Carbohydrate metabolism. Proteins placed by automatic annotation (unreviewed entries).

Sub-pathway: D-ribose 5-phosphate from beta-D-ribopyranose
Step 2 of 2: ribokinase (EC 2.7.1.15). Genes: rbsK (C7B82_31085, A0A2T1DSQ9)
  D-ribose + ATP = D-ribose 5-phosphate + ADP + H(+) [RHEA:13697]
